RNA biosynthesis > transcriptional regulation > Homeobox  transcription factor superfamily > transcription factor (HD-ZIP III)
Quercus lobata, MapMan bin assignment (PLAZA 5.0)

Identifier: 15.5.3.2
Parent bin: RNA biosynthesis > transcriptional regulation > Homeobox  transcription factor superfamily

Genes assigned to this bin (4):
LOC115988881 LOC115991745 QL12p041248 REV
